Pantothenate and CoA Biosynthesis (SMP0319084, PW324753)

Organism: Acetomicrobium hydrogeniformans
Category: Metabolite Pathway / Metabolic
Propagated by homology from SMP0000848

Description:
The CoA biosynthesis requires compounds from two other pathways: aspartate metabolism and valine biosynthesis. It requires a Beta-Alanine and R-pantoate. The compound (R)-pantoate is generated in two reactions, as shown by the interaction of alpha-ketoisovaleric acid, 5,10 methylene-THF and water through a 3-methyl-2-oxobutanoate hydroxymethyltransferase resulting in a tetrahydrofolic acid and a 2-dehydropantoate. 2-dehydropantoate interacts with hydrogen through a NADPH driven acetohydroxy acid isomeroreductase resulting in the release of NADP and R-pantoate. On the other hand L-aspartic acid interacts with a hydrogen ion and gets decarboxylated through an Aspartate 1- decarboxylase resulting in a carbon dioxide and a Beta-alanine. Beta-alanine and R-pantoate interact with an ATP driven pantothenate synthetase resulting in pyrophosphate, AMP, hydrogen ion and pantothenic acid. Pantothenic acid is phosphorylated through a ATP-driven pantothenate kinase resulting in a ADP, a hydrogen ion and D-4'-Phosphopantothenate. The latter interacts with a CTP and a L-cysteine resulting in a fused 4'phosphopantothenoylcysteine decarboxylase and phosphopantothenoylcysteine synthetase resulting in a hydrogen ion, a pyrophosphate, a CMP and 4-phosphopantothenoylcysteine. The latter compound interacts with a hydrogen ion through a fused 4'-phosphopantothenoylcysteine decarboxylase and phosphopantothenoylcysteine synthetase resulting in the release of carbon dioxide and 4-phosphopantetheine. 4-phosphopantetheine reacts with ATP, hydrogen ion and an phosphopantetheine adenylyltransferase resulting in a release of pyrophosphate, and dephospho-CoA. Dephospho-CoA reacts with an ATP driven dephospho-CoA kinase resulting in a ADP , a hydrogen ion and a Coenzyme A. Dephospho-CoA also reacts with 2-(5''-triphosphoribosyl)-3'-dephosphocoenzyme-A synthase (citG) to form both adenine and 2'-(5-Triphosphoribosyl)-3'-dephospho-CoA. In this pathway, all enzymes are essential for the cell growth. Biosynthetic pathway for producing CoA is same for most organisms (with exception of differences in the functionality of involved enzymes). In plants, every step is catalyzed by monofunctional enzymes instead of biofunctional enzymes.

Reactions among these elements:
1. 4'-phosphopantetheine + Adenosine triphosphate + Hydrogen Ion => Pyrophosphate + Dephospho-CoA; catalyst: phosphopantetheine adenylyltransferase
2. Dephospho-CoA + Adenosine triphosphate => Hydrogen Ion + Adenosine diphosphate + Coenzyme A; catalyst: dephospho-CoA kinase
3. β-Alanine + Adenosine triphosphate + (R)-pantoate => Adenosine monophosphate + Pyrophosphate + Hydrogen Ion + Pantothenic acid; catalyst: pantothenate synthetase
4. β-Alanine + Adenosine triphosphate => Adenosine monophosphate + Pyrophosphate + Hydrogen Ion; catalyst: pantothenate synthetase
5. α-Ketoisovaleric acid + 5,10-Methylene-THF + Water => Tetrahydrofolic acid + 2-dehydropantoate; catalyst: 3-methyl-2-oxobutanoate hydroxymethyltransferase

Compounds and other labels in the diagram:
(R)-pantoate; 2'-(5-Triphosphoribosyl)-3'-dephospho-CoA; 2,3-Dihydroxyisovaleric acid; 2-dehydropantoate; 4'-phosphopantetheine; 4'-Phosphopantothenoylcysteine; 5,10-Methylene-THF; Adenine; Adenosine diphosphate; Adenosine monophosphate; Adenosine triphosphate; Aspartate; Carbon dioxide; Coenzyme A; Cytidine monophosphate; Cytidine triphosphate; D-4'-Phosphopantothenate; Dephospho-CoA; Hydrogen Ion; L-Aspartic acid; L-Cysteine; NADP; NADPH; Pantothenic acid; Pyrophosphate; Tetrahydrofolic acid; Water; α-Ketoisovaleric acid; β-Alanine